Protein lipoylation via endogenous pathway in Orchesella cincta

Class: Protein modification. Proteins placed by automatic annotation (unreviewed entries).

Sub-pathway: protein N(6)-(lipoyl)lysine from octanoyl-[acyl-carrier-protein]
Step 1 of 2: lipoyl(octanoyl) transferase (EC 2.3.1.181). Genes: Ocin01_08455 (A0A1D2MZZ1)
  octanoyl-[ACP] + L-lysyl-[protein] = N(6)-octanoyl-L-lysyl-[protein] + holo-[ACP] + H(+) [RHEA:17665]
Step 2 of 2: lipoyl synthase (EC 2.8.1.8). Genes: Ocin01_05066 (A0A1D2N8K3)
  [[Fe-S] cluster scaffold protein carrying a second [4Fe-4S](2+) cluster] + N(6)-octanoyl-L-lysyl-[protein] + 2 oxidized [2Fe-2S]-[ferredoxin] + 2 S-adenosyl-L-methionine + 4 H(+) = [[Fe-S] cluster scaffold protein] + N(6)-[(R)-dihydrolipoyl]-L-lysyl-[protein] + 4 Fe(3+) + 2 hydrogen sulfide + 2 5'-deoxyadenosine + 2 L-methionine + 2 reduced [2Fe-2S]-[ferredoxin] [RHEA:16585]
